Carbon fixation pathways in prokaryotes - Yoonia phaeophyticola
KEGG pathway yphy00720
Organism: Yoonia phaeophyticola (Prokaryotes > Bacteria > Alphaproteobacteria > Yoonia)
Projected from a reference pathway through KEGG orthologs, so not all of it need apply to this organism.
Class: Metabolism > Energy metabolism

[Reductive citrate cycle (Arnon-Buchanan cycle) (module M00173, partly present)]
(1) Acetyl-CoA => Pyruvate. Reaction R01196 or R10866. No gene is listed for this step.
(2) Pyruvate => Phosphoenolpyruvate. ATP + Pyruvate + H2O <=> AMP + Phosphoenolpyruvate + Orthophosphate (R00199, EC 2.7.9.2). Catalysed by pyruvate, water dikinase: AABB29_08655. Alternatively: ATP + Pyruvate + Orthophosphate <=> AMP + Phosphoenolpyruvate + Diphosphate (R00206, EC 2.7.9.1). Catalysed by pyruvate, orthophosphate dikinase: AABB29_11190.
(3) Phosphoenolpyruvate => Oxaloacetate. Reaction R00345. No gene is listed for this step.
  Alternative to steps 2-3: Pyruvate => Oxaloacetate. ATP + Pyruvate + HCO3- <=> ADP + Orthophosphate + Oxaloacetate (R00344, EC 6.4.1.1). Catalysed by pyruvate carboxylase: AABB29_10240.
(4) Oxaloacetate => (S)-Malate. (S)-Malate + NAD+ <=> Oxaloacetate + NADH + H+ (R00342, EC 1.1.1.37). Catalysed by malate dehydrogenase: mdh (AABB29_19010).
(5) (S)-Malate <=> Fumarate. (S)-Malate <=> Fumarate + H2O (R01082, EC 4.2.1.2). Catalysed by fumarate hydratase, class II: fumC (AABB29_13255).
(6) Fumarate <=> Succinate. Quinone + Succinate <=> Hydroquinone + Fumarate (R02164, EC 1.3.5.1). Catalysed by succinate dehydrogenase flavoprotein subunit: sdhA (AABB29_18975); succinate dehydrogenase iron-sulfur subunit: AABB29_18960; succinate dehydrogenase cytochrome b subunit: sdhC (AABB29_18985); succinate dehydrogenase membrane anchor subunit: sdhD (AABB29_18980).
(7) Succinate => Succinyl-CoA. ATP + Succinate + CoA <=> ADP + Orthophosphate + Succinyl-CoA (R00405, EC 6.2.1.5). Catalysed by succinyl-CoA synthetase alpha subunit: sucD (AABB29_19035); succinyl-CoA synthetase beta subunit: sucC (AABB29_19025).
(8) Succinyl-CoA => 2-Oxoglutarate. Reaction R01197. No gene is listed for this step.
(9) 2-Oxoglutarate => Isocitrate. Isocitrate + NADP+ <=> 2-Oxoglutarate + CO2 + NADPH + H+ (R00267, EC 1.1.1.42). Catalysed by isocitrate dehydrogenase: AABB29_13435.
(10) Isocitrate => cis-Aconitate. Isocitrate <=> cis-Aconitate + H2O (R01900, EC 4.2.1.3). Catalysed by aconitate hydratase 2 / 2-methylisocitrate dehydratase: AABB29_00400; aconitate hydratase A / 2-methylisocitrate dehydratase: acnA (AABB29_15550).
(11) cis-Aconitate => Citrate. Citrate <=> cis-Aconitate + H2O (R01325, EC 4.2.1.3). Catalysed by aconitate hydratase 2 / 2-methylisocitrate dehydratase: AABB29_00400; aconitate hydratase A / 2-methylisocitrate dehydratase: acnA.
(12) Citrate => (3S)-Citryl-CoA. Reaction R01322. No gene is listed for this step.
(13) (3S)-Citryl-CoA => Oxaloacetate + Acetyl-CoA. Reaction R00354. No gene is listed for this step.

[Further reactions]
  Acetyl-CoA => Malonyl-CoA. ATP + Acetyl-CoA + HCO3- <=> ADP + Orthophosphate + Malonyl-CoA (R00742, EC 6.4.1.2). Catalysed by acetyl-CoA carboxylase, biotin carboxylase subunit: accC (AABB29_16130); acetyl-CoA carboxylase carboxyl transferase subunit alpha: AABB29_05155; acetyl-CoA carboxylase carboxyl transferase subunit beta: accD (AABB29_00655); acetyl-CoA carboxylase biotin carboxyl carrier protein: accB (AABB29_16125).
  (S)-Methylmalonyl-CoA => (R)-Methylmalonyl-CoA. (R)-Methylmalonyl-CoA <=> (S)-Methylmalonyl-CoA (R02765, EC 5.1.99.1). Catalysed by methylmalonyl-CoA/ethylmalonyl-CoA epimerase: mce (AABB29_15885).
  (R)-Methylmalonyl-CoA <=> Succinyl-CoA (R00833, EC 5.4.99.2). Catalysed by methylmalonyl-CoA mutase: scpA (AABB29_08880).
  Acetoacetyl-CoA => Acetyl-CoA. 2 Acetyl-CoA <=> CoA + Acetoacetyl-CoA (R00238, EC 2.3.1.9). Catalysed by acetyl-CoA C-acetyltransferase: AABB29_03885, AABB29_05715, AABB29_07170, AABB29_09930.
  Formate + Tetrahydrofolate => 10-Formyltetrahydrofolate. Tetrahydrofolate + Formate + ATP <=> ADP + Orthophosphate + 10-Formyltetrahydrofolate (R00943, EC 6.3.4.3). Catalysed by formate--tetrahydrofolate ligase: AABB29_19430.
  10-Formyltetrahydrofolate => 5,10-Methenyltetrahydrofolate. 5,10-Methenyltetrahydrofolate + H2O <=> 10-Formyltetrahydrofolate + H+ (R01655, EC 3.5.4.9). Catalysed by methylenetetrahydrofolate dehydrogenase (NADP+) / methenyltetrahydrofolate cyclohydrolase: folD (AABB29_19425).
  5,10-Methenyltetrahydrofolate => 5,10-Methylenetetrahydrofolate. 5,10-Methylenetetrahydrofolate + NADP+ <=> 5,10-Methenyltetrahydrofolate + NADPH (R01220, EC 1.5.1.5). Catalysed by methylenetetrahydrofolate dehydrogenase (NADP+) / methenyltetrahydrofolate cyclohydrolase: folD.
  5,10-Methylenetetrahydrofolate => 5-Methyltetrahydrofolate. 5-Methyltetrahydrofolate + NAD+ <=> 5,10-Methylenetetrahydrofolate + NADH + H+ (R07168, EC 1.5.1.54). Catalysed by methylenetetrahydrofolate reductase (NADH): AABB29_13520, metF (AABB29_16605).
  Acetyl phosphate <=> Acetate. ATP + Acetate <=> ADP + Acetyl phosphate (R00315, EC 2.7.2.1). Catalysed by acetate kinase: AABB29_16800.
  Acetate => Acetyl-CoA. ATP + Acetate + CoA <=> AMP + Diphosphate + Acetyl-CoA (R00235, EC 6.2.1.1). Catalysed by acetyl-CoA synthetase: AABB29_01155, acs (AABB29_18630).
